Organism: Chenopodium quinoa
Source: MapMan bin assignment (PLAZA 5.0)

Cyclodeaminase (2):
- LOC110693882 (delta(1)-pyrroline-2-carboxylate reductase-like)
- LOC110729576 (delta(1)-pyrroline-2-carboxylate reductase-like)

Pipecolate N-hydroxylase (1):
- LOC110721826 (probable flavin-containing monooxygenase 1)

Pipecolate oxidase (2):
AUR62037713, LOC110720833

MapMan bin: External stimuli response > pathogen > defense mechanisms > systemic acquired resistance (SAR) > pipecolic acid metabolism
Identifier: 26.9.3.1.5
Parent bin: External stimuli response > pathogen > defense mechanisms > systemic acquired resistance (SAR)
Child terms with annotated genes: External stimuli response > pathogen > defense mechanisms > systemic acquired resistance (SAR) > pipecolic acid metabolism > cyclodeaminase (SARD4) (2); External stimuli response > pathogen > defense mechanisms > systemic acquired resistance (SAR) > pipecolic acid metabolism > pipecolate N-hydroxylase (FMO1) (1); External stimuli response > pathogen > defense mechanisms > systemic acquired resistance (SAR) > pipecolic acid metabolism > pipecolate oxidase (SOX) (2)
